Organism: Manihot esculenta
Source: MapMan bin assignment (MapMan store resource 540)

Genes assigned to this bin (3):
- LOC110601779 (40S ribosomal protein S14-3)
- LOC110612871 (40S ribosomal protein S14-3)
- LOC110604373 (40S ribosomal protein S14-3)

MapMan bin: Protein biosynthesis > ribosome biogenesis > small ribosomal subunit (SSU) > SSU proteome > component uS11
Identifier: 17.1.3.1.15
Parent bin: Protein biosynthesis > ribosome biogenesis > small ribosomal subunit (SSU) > SSU proteome
